Organism: Modicisalibacter ilicicola DSM 19980. Proteins placed by automatic annotation (unreviewed entries).

Sub-pathway: L-valine from pyruvate
Step 1 of 4: acetolactate synthase (EC 2.2.1.6). Genes: SAMN02745148_03183 (A0A1M5DCD5), SAMN02745148_03182 (A0A1M5DCT2)
  2 pyruvate + H(+) = (2S)-2-acetolactate + CO2 [RHEA:25249]
Step 2 of 4: ketol-acid reductoisomerase (NADP(+)) (EC 1.1.1.86); ketol-acid reductoisomerase [NAD(P)(+)] (EC 1.1.1.383). Genes: ilvC (SAMN02745148_03180, A0A1M5DCI5)
  (2R)-2,3-dihydroxy-3-methylbutanoate + NADP(+) = (2S)-2-acetolactate + NADPH + H(+) [RHEA:22068]
  (2R,3R)-2,3-dihydroxy-3-methylpentanoate + NADP(+) = (S)-2-ethyl-2-hydroxy-3-oxobutanoate + NADPH + H(+) [RHEA:13493]
Step 3 of 4: dihydroxy-acid dehydratase (EC 4.2.1.9). Genes: ilvD (SAMN02745148_00233, A0A1M4SUL6), ilvD (SAMN02745148_00488, A0A1M4TLN4)
  (2R)-2,3-dihydroxy-3-methylbutanoate = 3-methyl-2-oxobutanoate + H2O [RHEA:24809]
  (2R,3R)-2,3-dihydroxy-3-methylpentanoate = (S)-3-methyl-2-oxopentanoate + H2O [RHEA:27694]
Step 4 of 4: branched-chain-amino-acid transaminase (EC 2.6.1.42). Genes: ilvE (SAMN02745148_02404, A0A1M5AZA7)
  L-isoleucine + 2-oxoglutarate = (S)-3-methyl-2-oxopentanoate + L-glutamate [RHEA:24801]
  L-leucine + 2-oxoglutarate = 4-methyl-2-oxopentanoate + L-glutamate [RHEA:18321]
  L-valine + 2-oxoglutarate = 3-methyl-2-oxobutanoate + L-glutamate [RHEA:24813]
Step 4 of 4: branched-chain-amino-acid transaminase (EC 2.6.1.42). Genes: ilvE (SAMN02745148_03113, A0A1M5D568)
  L-valine + 2-oxoglutarate = 3-methyl-2-oxobutanoate + L-glutamate [RHEA:24813]
  L-isoleucine + 2-oxoglutarate = (S)-3-methyl-2-oxopentanoate + L-glutamate [RHEA:24801]
  L-leucine + 2-oxoglutarate = 4-methyl-2-oxopentanoate + L-glutamate [RHEA:18321]

Pathway: L-valine biosynthesis (amino-acid biosynthesis) in Modicisalibacter ilicicola DSM 19980.
